GDP-L-fucose biosynthesis via de novo pathway in Gemmata massiliana

Class: Nucleotide-sugar biosynthesis. Proteins placed by automatic annotation (unreviewed entries).

Sub-pathway: GDP-L-fucose from GDP-alpha-D-mannose
Step 2 of 2: GDP-L-fucose synthase (EC 1.1.1.271). Genes: fcl (SOIL9_53930, A0A6P2CTM4), fcl (SOIL9_33220, A0A6P2D4K7)
  GDP-beta-L-fucose + NADP(+) = GDP-4-dehydro-alpha-D-rhamnose + NADPH + H(+) [RHEA:18885]
